Organism: Spirodela polyrhiza
Source: MapMan bin assignment (PLAZA 5.0)

Genes assigned to this bin (8):
Spipo24G0031800, Spipo1G0055800, Spipo5G0018700, Spipo1G0042800, Spipo14G0021600, Spipo16G0024900, Spipo4G0041700, Spipo23G0002200

MapMan bin: Chromatin organisation > chromatin structure > DNA bending > architectural protein (HMG-B)
Identifier: 12.1.3.1
Parent bin: Chromatin organisation > chromatin structure > DNA bending
